Organism: Erigeron canadensis
Source: MapMan bin assignment (PLAZA 5.0)

Genes assigned to this bin (1):
- ECA233G4928

MapMan bin: Photosynthesis > calvin cycle > triosephosphate isomerase
Identifier: 1.2.4
Parent bin: Photosynthesis > calvin cycle
